Pathway: Lysine degradation - Micromonospora maris
KEGG pathway vma00310
Organism: Micromonospora maris (Prokaryotes > Bacteria > Actinomycetota > Micromonospora)
The steps and any description are KEGG's general ones. This genome's genes are matched to them by orthology.
Class: Metabolism > Amino acid metabolism

Reactions:
  5-Aminopentanoate <=> 5-Oxopentanoate. 5-Aminopentanoate + 2-Oxoglutarate <=> 5-Oxopentanoate + L-Glutamate (R02274, EC 2.6.1.48). Catalysed by 4-aminobutyrate aminotransferase / (S)-3-amino-2-methylpropionate transaminase / 5-aminovalerate transaminase: VAB18032_09610.
  5-Oxopentanoate <=> Glutarate. 5-Oxopentanoate + NAD+ + H2O <=> Glutarate + NADH + H+ (R02401, EC 1.2.1.20). Catalysed by succinate-semialdehyde dehydrogenase / glutarate-semialdehyde dehydrogenase: VAB18032_24865, gabD1 (VAB18032_14135), VAB18032_17425.
  Glutaryl-CoA => Crotonoyl-CoA. Glutaryl-CoA + Electron-transferring flavoprotein <=> Crotonoyl-CoA + Reduced electron-transferring flavoprotein + CO2 (R02488, EC 1.3.8.6). Catalysed by glutaryl-CoA dehydrogenase: VAB18032_18805.
  Crotonoyl-CoA => (S)-3-Hydroxybutanoyl-CoA. (S)-3-Hydroxybutanoyl-CoA <=> Crotonoyl-CoA + H2O (R03026, EC 4.2.1.17). Catalysed by enoyl-CoA hydratase: VAB18032_10990.
  Acetoacetyl-CoA => Acetyl-CoA. 2 Acetyl-CoA <=> CoA + Acetoacetyl-CoA (R00238, EC 2.3.1.16, 2.3.1.9). Catalysed by acetyl-CoA C-acetyltransferase: VAB18032_05315, VAB18032_07130, VAB18032_09275, VAB18032_29421.
  Enzyme N6-(dihydrolipoyl)lysine => Enzyme N6-(lipoyl)lysine. Enzyme N6-(dihydrolipoyl)lysine + NAD+ <=> Enzyme N6-(lipoyl)lysine + NADH + H+ (R07618, EC 1.8.1.4). Catalysed by dihydrolipoyl dehydrogenase: VAB18032_27391.
  L-Lysine <=> (3S)-3,6-Diaminohexanoate (R00461, EC 5.4.3.2). Catalysed by lysine 2,3-aminomutase: VAB18032_20365.
  (3S)-3,6-Diaminohexanoate <=> (3S,5S)-3,5-Diaminohexanoate (R03275, EC 5.4.3.3). Catalysed by beta-lysine 5,6-aminomutase alpha subunit: VAB18032_20380; beta-lysine 5,6-aminomutase beta subunit: VAB18032_20385.
  (3S,5S)-3,5-Diaminohexanoate <=> (S)-5-Amino-3-oxohexanoic acid. (3S,5S)-3,5-Diaminohexanoate + H2O + NAD+ <=> (S)-5-Amino-3-oxohexanoic acid + Ammonia + NADH + H+ (R03349, EC 1.4.1.11). Catalysed by L-erythro-3,5-diaminohexanoate dehydrogenase: VAB18032_20370.
  (S)-5-Amino-3-oxohexanoic acid => Acetoacetate + L-3-Aminobutyryl-CoA. (S)-5-Amino-3-oxohexanoic acid + Acetyl-CoA <=> L-3-Aminobutyryl-CoA + Acetoacetate (R10564, EC 2.3.1.247). Catalysed by 3-keto-5-aminohexanoate cleavage enzyme: VAB18032_02060.
  L-3-Aminobutyryl-CoA => Crotonoyl-CoA. L-3-Aminobutyryl-CoA <=> Crotonoyl-CoA + Ammonia (R03030, EC 4.3.1.14). Catalysed by 3-aminobutyryl-CoA ammonia-lyase: VAB18032_20390, VAB18032_22295.
  D-Lysine <=> (2R,5S)-2,5-Diaminohexanoate (R02852, EC 5.4.3.3). Catalysed by beta-lysine 5,6-aminomutase alpha subunit: VAB18032_20380; beta-lysine 5,6-aminomutase beta subunit: VAB18032_20385.
  4-Trimethylammoniobutanal => 4-Trimethylammoniobutanoate. 4-Trimethylammoniobutanal + NAD+ + H2O <=> 4-Trimethylammoniobutanoate + NADH + H+ (R03283, EC 1.2.1.3). Catalysed by aldehyde dehydrogenase (NAD+): VAB18032_08730, VAB18032_17735, VAB18032_06945.
